Organism: Rhodobacter maris. Proteins placed by automatic annotation (unreviewed entries).

Member: tRNA-guanosine(34) preQ1 transglycosylase (EC 2.4.2.29). Genes: tgt (SAMN05877831_102107, A0A285RXB8)
  7-aminomethyl-7-carbaguanine + guanosine(34) in tRNA = 7-aminomethyl-7-carbaguanosine(34) in tRNA + guanine [RHEA:24104]
Member: S-adenosylmethionine:tRNA ribosyltransferase-isomerase (EC 2.4.99.17). Genes: queA (SAMN05877831_11260, A0A285T1Z8)
  7-aminomethyl-7-carbaguanosine(34) in tRNA + S-adenosyl-L-methionine = epoxyqueuosine(34) in tRNA + adenine + L-methionine + 2 H(+) [RHEA:32155]
Member: epoxyqueuosine reductase (EC 1.17.99.6). Genes: queG (SAMN05877831_11724, A0A285TBA0)
  epoxyqueuosine(34) in tRNA + AH2 = queuosine(34) in tRNA + A + H2O [RHEA:32159]

Pathway: tRNA-queuosine biosynthesis (trna modification) in Rhodobacter maris.
